Glycolysis / Gluconeogenesis in Desulfofustis glycolicus DSM 9705
Subsystem of EMBL GEMs Desulfofustis glycolicus DSM 9705, a genome-scale metabolic model of Desulfofustis glycolicus DSM 9705. It holds 24 reactions and 34 genes.
The model file names no subsystems; reactions are grouped by the subsystem or pathway that their identifiers have in BiGG, VMH, KEGG or MetaCyc, so a group may be only a fragment of its pathway.

reaction | equation | compartment | EC | gene rule | PMID
ENO: Enolase | D-Glycerate 2-phosphate <=> H2O + Phosphoenolpyruvate | cytosol | 4.2.1.11 | WP_073372975.1 or WP_073374514.1 | -
PYK: Pyruvate kinase | ADP + H+ + Phosphoenolpyruvate => ATP + Pyruvate | cytosol | 2.7.1.40 | WP_073373470.1 or WP_073374330.1 | -
LDH_L: L-lactate dehydrogenase | L-Lactate + NAD+ <=> H+ + NADH + Pyruvate | cytosol | 1.1.1.27 | - | -
PDH: Pyruvate dehydrogenase | CoA + NAD+ + Pyruvate => Acetyl-CoA + CO2 + NADH | cytosol | 2.3.1.12 | (WP_073375573.1 and WP_073375574.1 and WP_073375576.1) or (WP_073375574.1 and WP_073375576.1 and WP_073377640.1) | -
PPS: Phosphoenolpyruvate synthase | ATP + H2O + Pyruvate => AMP + 2 H+ + Phosphoenolpyruvate + Phosphate | cytosol | 2.7.9.2 | WP_073375904.1 or WP_073376849.1 or WP_073377251.1 | -
G6PI3: Glucose 6 phosphate isomerase | Beta D glucose 6 phosphate <=> D-Fructose 6-phosphate | cytosol | 5.3.1.9 | - | -
F6PA: Fructose 6-phosphate aldolase | D-Fructose 6-phosphate <=> Dihydroxyacetone + Glyceraldehyde 3-phosphate | cytosol | 4.1.2 | - | -
FBA: Fructose-bisphosphate aldolase | D-Fructose 1,6-bisphosphate <=> Dihydroxyacetone phosphate + Glyceraldehyde 3-phosphate | cytosol | 4.1.2.13 | WP_073375832.1 | -
TPI: Triose-phosphate isomerase | Dihydroxyacetone phosphate <=> Glyceraldehyde 3-phosphate | cytosol | 5.3.1.1 | WP_073373046.1 or WP_073374561.1 | -
GAPD: Glyceraldehyde-3-phosphate dehydrogenase | Glyceraldehyde 3-phosphate + NAD+ + Phosphate <=> 3-Phospho-D-glyceroyl phosphate + H+ + NADH | cytosol | 1.2.1.59 | WP_073374647.1 | -
GAPDi_nadp: Glyceraldehyde-3-phosphate dehydrogenase (NAD(P)+) (phosphorylating) | 3-Phospho-D-glyceroyl phosphate + H+ + NADPH => Glyceraldehyde 3-phosphate + NADP+ + Phosphate | cytosol | 1.2.1.59 | WP_073373048.1 or WP_073374647.1 | -
PGK: Phosphoglycerate kinase | 3-Phospho-D-glycerate + ATP <=> 3-Phospho-D-glyceroyl phosphate + ADP | cytosol | 2.7.2.3 | WP_073373046.1 or WP_073373047.1 | -
PFK: Phosphofructokinase | ATP + D-Fructose 6-phosphate => ADP + D-Fructose 1,6-bisphosphate + H+ | cytosol | 2.7.1.11 | WP_073374102.1 or WP_073379100.1 or (WP_073379100.1 and WP_084540776.1) | -
FBP: Fructose-bisphosphatase | D-Fructose 1,6-bisphosphate + H2O => D-Fructose 6-phosphate + Phosphate | cytosol | 3.1.3.11 | WP_073375814.1 or WP_073375815.1 | -
PGI: Glucose-6-phosphate isomerase | D-Glucose 6-phosphate <=> D-Fructose 6-phosphate | cytosol | 5.3.1.9 | WP_073374575.1 | -
GCCc: Glycine-cleavage complex | NAD+ + Dihydrolipolprotein => H+ + NADH + Lipoylprotein | cytosol | 1.8.1.4 | WP_073372898.1 or WP_073377640.1 | -
HEX1: Hexokinase (D-glucose:ATP) | ATP + D-Glucose => ADP + D-Glucose 6-phosphate + H+ | cytosol | 2.7.1.2 | WP_073372900.1 | -
PEPCK_re: PEPCK re | GTP + Oxaloacetate => CO2 + GDP + Phosphoenolpyruvate | cytosol | 4.1.1.32 | WP_073375771.1 | -
PGM: Phosphoglycerate mutase | D-Glycerate 2-phosphate <=> 3-Phospho-D-glycerate | cytosol | 5.4.2.12 | WP_073376406.1 or WP_073379402.1 | -
GLBRAN2: 1,4-alpha-glucan branching enzyme (glycogen -> bglycogen) | Glycogen => Branching glycogen | cytosol | 2.4.1.18 | WP_073376718.1 | -
GLCP2: Glycogen phosphorylase | Branching glycogen + Phosphate => D-Glucose 1-phosphate | cytosol | 2.4.1.1 | WP_084540710.1 | -
GLGC: Glucose-1-phosphate adenylyltransferase | ATP + D-Glucose 1-phosphate + H+ => ADPglucose + Diphosphate | cytosol | 2.7.7.27 | WP_073376836.1 or WP_073378351.1 | -
GLCS1: Glycogen synthase (ADPGlc) | ADPglucose => ADP + Glycogen + H+ | cytosol | 2.4.1.21 | WP_073379434.1 or WP_084540516.1 | -
GLCP: Glycogen phosphorylase | Glycogen + Phosphate => D-Glucose 1-phosphate | cytosol | - | WP_073376718.1 or WP_084540710.1 | -